Acetoin degradation in Denitrobaculum tricleocarpae

Class: Ketone degradation. Proteins placed by automatic annotation (unreviewed entries).

Other members. Genes: FKG95_09295 (A0A545TUN8)
